A KEGG organism pathway
Organism: Sphingomonas donggukensis (Prokaryotes > Bacteria > Alphaproteobacteria > Sphingomonas)
Genes are placed on KEGG's reference pathway by orthology. The organism may not use every step.

Reaction sequence 1:
1. L-Glutamate => N-Acetyl-L-glutamate. Acetyl-CoA + L-Glutamate <=> CoA + N-Acetyl-L-glutamate (R00259, EC 2.3.1.1). Catalysed by glutamate N-acetyltransferase / amino-acid N-acetyltransferase: argJ (M9980_03560).
2. N-Acetyl-L-glutamate => N-Acetyl-L-glutamate 5-phosphate. ATP + N-Acetyl-L-glutamate <=> ADP + N-Acetyl-L-glutamate 5-phosphate (R02649, EC 2.7.2.8). Catalysed by acetylglutamate kinase: argB (M9980_10275).
3. N-Acetyl-L-glutamate 5-phosphate => N-Acetyl-L-glutamate 5-semialdehyde. N-Acetyl-L-glutamate 5-semialdehyde + Orthophosphate + NADP+ <=> N-Acetyl-L-glutamate 5-phosphate + NADPH + H+ (R03443, EC 1.2.1.38). Catalysed by N-acetyl-gamma-glutamyl-phosphate reductase: argC (M9980_04280).
4. N-Acetyl-L-glutamate 5-semialdehyde => N-Acetylornithine. N-Acetylornithine + 2-Oxoglutarate <=> N-Acetyl-L-glutamate 5-semialdehyde + L-Glutamate (R02283, EC 2.6.1.11). Catalysed by acetylornithine/N-succinyldiaminopimelate aminotransferase: M9980_08635.
5. N-Acetylornithine <=> L-Ornithine. N-Acetylornithine + L-Glutamate <=> L-Ornithine + N-Acetyl-L-glutamate (R02282, EC 2.3.1.35). Catalysed by glutamate N-acetyltransferase / amino-acid N-acetyltransferase: argJ.

Reaction sequence 2:
1. Carbamoyl phosphate + L-Ornithine => L-Citrulline. Carbamoyl phosphate + L-Ornithine <=> Orthophosphate + L-Citrulline (R01398, EC 2.1.3.3). Catalysed by ornithine carbamoyltransferase: argF (M9980_08630).
2. L-Citrulline + L-Aspartate => N-(L-Arginino)succinate. ATP + L-Citrulline + L-Aspartate <=> AMP + Diphosphate + N-(L-Arginino)succinate (R01954, EC 6.3.4.5). Catalysed by argininosuccinate synthase: M9980_00240.
3. N-(L-Arginino)succinate => L-Arginine + Fumarate. N-(L-Arginino)succinate <=> Fumarate + L-Arginine (R01086, EC 4.3.2.1). Catalysed by argininosuccinate lyase: argH (M9980_13765).

Reaction sequence 3 (genes listed for only part of it):
1. Ammonia => L-Glutamine. ATP + L-Glutamate + Ammonia <=> ADP + Orthophosphate + L-Glutamine (R00253, EC 6.3.1.2). Catalysed by glutamine synthetase: glnA (M9980_09045).
2. L-Glutamine => Carbamoyl phosphate. 2 ATP + L-Glutamine + HCO3- + H2O <=> 2 ADP + Orthophosphate + L-Glutamate + Carbamoyl phosphate (R00575, EC 6.3.5.5). Catalysed by carbamoyl-phosphate synthase large subunit: carB (M9980_05295); carbamoyl-phosphate synthase small subunit: carA (M9980_05300).
3. Carbamoyl phosphate => L-Citrulline. Reaction R01398 (argF), as in step 1 of reaction sequence 2.
4. L-Citrulline => N-(L-Arginino)succinate. Reaction R01954 (M9980_00240), as in step 2 of reaction sequence 2.
5. N-(L-Arginino)succinate => L-Arginine. Reaction R01086 (argH), as in step 3 of reaction sequence 2.
6. L-Arginine => CO2 + Ammonia. Reaction R13308. No gene is listed for this step.

Further reactions:
- L-Glutamate <=> Ammonia. L-Glutamate + NAD+ + H2O <=> 2-Oxoglutarate + Ammonia + NADH + H+ (R00243, EC 1.4.1.2). Catalysed by glutamate dehydrogenase: M9980_09660.
- L-Glutamine => Ammonia. L-Glutamine + H2O <=> L-Glutamate + Ammonia (R00256, EC 3.5.1.2, 6.3.5.5). Catalysed by carbamoyl-phosphate synthase large subunit: carB; carbamoyl-phosphate synthase small subunit: carA; phosphoribosylformylglycinamidine synthase subunit PurQ / glutaminase: purQ (M9980_06690).
- 2-Oxoglutarate => L-Glutamate. L-Aspartate + 2-Oxoglutarate <=> Oxaloacetate + L-Glutamate (R00355, EC 2.6.1.1). Catalysed by aspartate aminotransferase: M9980_11950.

Name of this pathway: Arginine biosynthesis - Sphingomonas donggukensis
KEGG pathway sdon00220
Class: Metabolism > Amino acid metabolism

Modules complete in this genome:
- Ornithine biosynthesis, glutamate => ornithine (M00028)
- Arginine biosynthesis, ornithine => arginine (M00844)
